# Solute transport > carrier-mediated transport > MFS superfamily > N-acetylglucosamine transporter (NGT)

Organism: Utricularia gibba
Source: MapMan bin assignment (PLAZA 5.0)

Genes assigned to this bin (1):
- unitig_578.g16681

Identifier: 24.2.2.11
Parent bin: Solute transport > carrier-mediated transport > MFS superfamily
